pyrimidine deoxyribonucleotide phosphorylation in Saccharina japonica
Subsystem of sjapgem S.japonica carotenoid curated, a genome-scale metabolic model of Saccharina japonica. It holds 4 reactions and 12 genes.

1. dTMP kinase (DTMPKI-RXN)
   ATP + dTMP => dTDP + ADP  (cytosol)
   Genes: SJ01455

2. nucleoside diphosphate kinase (DTDPKIN-RXN)
   dTDP + ATP => ADP + dTTP  (cytosol)
   Genes: (SJ10125) or (SJ21816) or (SJ07124) or (SJ16893) or (SJ08159) or (SJ21705) or (SJ21967) or (SJ20794) or (SJ20076)

3. dCMP kinase (RXN-7913)
   ATP + dCMP => ADP + dCDP  (cytosol)
   Genes: (SJ21099) or (SJ21967) or (SJ20076) or (SJ01032) or (SJ08159)

4. nucleoside diphosphate kinase (DCDPKIN-RXN)
   dCDP + ATP => ADP + dCTP  (cytosol)
   Genes: (SJ08159) or (SJ21705) or (SJ21816) or (SJ16893) or (SJ10125) or (SJ07124) or (SJ21967) or (SJ20794) or (SJ20076)

Genes: SJ08159, SJ21705, SJ21816, SJ16893, SJ10125, SJ07124, SJ21967, SJ20794, SJ20076, SJ01455, SJ21099, SJ01032